Metabolic network bigg_iJN746 of Pseudomonas putida (strain ATCC 47054 / DSM 6125 / CFBP 8728 / NCIMB 11950 / KT2440): one group of reactions.

- Glyoxalate carboligase (GLXCL): H(+) + 2 glyoxylate => CO2 + 2-hydroxy-3-oxopropanoate [cytoplasm]. Genes: PP_4297
- Oxaloacetate decarboxylase (OAADC): H(+) + oxaloacetate => CO2 + pyruvate [cytoplasm]. Genes: PP_5346
- Oxoarginine decarboxylase (OARGDC): 5-guanidino-2-oxopentanoate + H(+) => CO2 + 4-guanidinobutanal [cytoplasm]. Genes: PP_1394
- 4 oxalcitromalate aldolase (OCAALD): 4-oxalcitromalate => pyruvate + oxaloacetate [cytoplasm]
- Ornithine Decarboxylase (ORNDC): H(+) + L-ornithine => putrescine + CO2 [cytoplasm]. Genes: PP_0864
- Phosphoenolpyruvate carboxylase (PPC): CO2 + phosphoenolpyruvate + H2O => H(+) + oxaloacetate + phosphate [cytoplasm]. Genes: PP_1505
- Phosphopantothenoylcysteine decarboxylase (PPCDC): H(+) + N-[(R)-4-phosphopantothenoyl]-L-cysteine => CO2 + (R)-4'-phosphopantetheine [cytoplasm]. Genes: PP_5285
- Phosphatidylserine decarboxylase (n-C12:0) (PSD120): 2 H(+) + Phosphatidylserine (didodecanoyl, n-C12:0) => 1,2-didodecanoyl-sn-glycero-3-phosphoethanolamine + CO2 [cytoplasm]. Genes: PP_4908
- Phosphatidylserine decarboxylase (n-C16:1) (PSD161): 2 H(+) + Phosphatidylserine (dihexadec-9-enoyl, n-C16:1) => CO2 + Phosphatidylethanolamine (dihexadec-9enoyl, n-C16:1) [cytoplasm]. Genes: PP_4908
- Phosphatidylserine decarboxylase (n-C18:1) (PSD181): 2 H(+) + Phosphatidylserine (dioctadec-11-enoyl, n-C18:1) => CO2 + Phosphatidylethanolamine (dioctadec-11-enoyl, n-C18:1) [cytoplasm]. Genes: PP_4908
- Threonine aldolase (THRA): L-threonine <=> glycine + acetaldehyde [cytoplasm]. Genes: PP_0321
- Uroporphyrinogen decarboxylase (uroporphyrinogen III) (UPPDC1): 4 H(+) + uroporphyrinogen III => 4 CO2 + coproporphyrinogen III [cytoplasm]. Genes: PP_5074
- Hydroxymethylglutaryl-CoA lyase (HMGL): (3S)-3-hydroxy-3-methylglutaryl-CoA => acetyl-CoA + acetoacetate [cytoplasm]. Genes: PP_3540
- 4-hydroxy-2-oxopentanoate aldolase(p-xylene) (HOPNTAL2): 4-Hydroxy-2-oxohexanoic acid => pyruvate + propanal [cytoplasm]. Genes: pWW0_092
- Indole-3-glycerol-phosphate synthase (IGPS): 1-(2-carboxyphenylamino)-1-deoxy-D-ribulose 5-phosphate + H(+) => CO2 + (1S,2R)-1-C-(indol-3-yl)glycerol 3-phosphate + H2O [cytoplasm]. Genes: PP_0422
- Malonyl-ACP decarboxylase (MACPD): carboxyacetyl-[acyl-carrier protein] => CO2 + Acetyl-[pcp] [cytoplasm]. Genes: PP_4175
- Methylisocitrate lyase (MCITL2): (2S,3R)-3-hydroxybutane-1,2,3-tricarboxylate <=> pyruvate + succinate [cytoplasm]. Genes: PP_2334
- Phosphatidylserine decarboxylase (n-C16:0) (PSD160): 2 H(+) + Phosphatidylserine (dihexadecanoyl, n-C16:0) => CO2 + 1,2-dihexadecanoyl-sn-glycero-3-phosphoethanolamine [cytoplasm]. Genes: PP_4908
- Phosphatidylserine decarboxylase (n-C18:0) (PSD180): 2 H(+) + Phosphatidylserine (dioctadecanoyl, n-C18:0) => 1,2-distearoylphosphatidylethanolamine + CO2 [cytoplasm]. Genes: PP_4908
- Uroporphyrinogen decarboxylase (uroporphyrinogen I) (UPPDC2): 4 H(+) + uroporphyrinogen I => coproporphyrinogen I + 4 CO2 [cytoplasm]. Genes: PP_5074
- 4-CARBOXYMUCONOLACTONE-DECARBOXYLASE-RXN (4CMLCL_kt): 4-Carboxymuconolactone => CO2 + (4,5-dihydro-5-oxofuran-2-yl)-acetate [cytoplasm]. Genes: PP_1381
- Dihydroneopterin aldolase (DHNPA): a 7,8-dihydroneopterin => 6-hydroxymethyl-7,8-dihydropterin + glycolaldehyde [cytoplasm]. Genes: PP_0392
- 4 oxalocrotonate decarboxylase p xylene (4OD2): 2-oxo-5-methyl-cis-muconate => CO2 + 2-Hydroxy-cis-hex-2,4-dienoate [cytoplasm]. Genes: pWW0_091
- 2-dehydro-3-deoxy-phosphogluconate aldolase (EDA): 2-dehydro-3-deoxy-6-phospho-D-gluconate + 2 H(+) => glyceraldehyde 3-phosphate + pyruvate [cytoplasm]. Genes: PP_1024
- Fructose-bisphosphate aldolase (FBA): beta-D-fructose 1,6-bisphosphate + 2 H(+) <=> glyceraldehyde 3-phosphate + dihydroxyacetone phosphate [cytoplasm]. Genes: PP_4960
- Orotidine-5'-phosphate decarboxylase (OMPDC): orotidine 5'-phosphate + H(+) => UMP + CO2 [cytoplasm]. Genes: PP_1815
- Enoyl CoA hydratasealdolase (COCOAHA): (E)-4-coumaroyl-CoA + H2O => acetyl-CoA + 4-hydroxybenzaldehyde [cytoplasm]. Genes: PP_3358
- Isocitrate lyase (ICL): isocitrate(3-) => succinate + glyoxylate [cytoplasm]. Genes: PP_4116
- 4-hydroxy-2-oxopentanoate aldolase (HOPNTAL): 4-hydroxy-2-oxopentanoic acid => H(+) + pyruvate + acetaldehyde [cytoplasm]. Genes: pWW0_092
- Lysine decarboxylase (LYSDC): L-lysine + H(+) => CO2 + cadaverine [cytoplasm]
- Diaminopimelate decarboxylase (DAPDC): H(+) + meso-2,6-diaminopimelate => L-lysine + CO2 [cytoplasm]. Genes: PP_5227 or PP_2077
- 3,4-Dihydroxy-2-butanone-4-phosphate synthase (DB4PS): D-ribulose 5-phosphate + H(+) => 2-hydroxy-3-oxobutyl phosphate + formate [cytoplasm]. Genes: PP_3813 or PP_0516 or PP_0530
- Enoyl coa hydratasealdolase (FCOAHA): feruloyl-CoA + H2O => acetyl-CoA + 4 H(+) + vanillin [cytoplasm]. Genes: PP_3358
- 4-aminobenzoate synthase (ADCL): 4-amino-4-deoxychorismate => H(+) + pyruvate + 4-aminobenzoate [cytoplasm]. Genes: PP_1917
- Anthranilate synthase (ANS): chorismate + L-glutamine => anthranilate + H(+) + pyruvate + L-glutamate [cytoplasm]. Genes: PP_0420 and PP_0417
- Arginine decarboxylase (ARGDC): H(+) + L-arginine => CO2 + agmatine [cytoplasm]. Genes: PP_0567
- Glutamate Decarboxylase (GLUDC): H(+) + L-glutamate => CO2 + 4-aminobutanoate [cytoplasm]. Genes: PP_0567

Group: Lyases: carbon-carbon lyases (EC 4.1)
